Lipoic acid metabolism - Chromohalobacter israelensis
KEGG pathway csa00785
Organism: Chromohalobacter israelensis (Prokaryotes > Bacteria > other Gammaproteobacteria > Chromohalobacter)
Genes are placed on KEGG's reference pathway by orthology. The organism may not use every step.
Class: Metabolism > Metabolism of cofactors and vitamins

[Pyruvate oxidation, pyruvate => acetyl-CoA (module M00307, complete in this genome)]
Step 1: Pyruvate + Thiamin diphosphate => 2-(alpha-Hydroxyethyl)thiamine diphosphate. Pyruvate + Thiamin diphosphate <=> 2-(alpha-Hydroxyethyl)thiamine diphosphate + CO2 (R00014, EC 1.2.4.1). Catalysed by pyruvate dehydrogenase E1 component: Csal_0855.
Step 2: 2-(alpha-Hydroxyethyl)thiamine diphosphate + Enzyme N6-(lipoyl)lysine <=> [Dihydrolipoyllysine-residue acetyltransferase] S-acetyldihydrolipoyllysine + Thiamin diphosphate (R03270, EC 1.2.4.1). Catalysed by pyruvate dehydrogenase E1 component: Csal_0855.
Step 3: [Dihydrolipoyllysine-residue acetyltransferase] S-acetyldihydrolipoyllysine => Acetyl-CoA + Enzyme N6-(dihydrolipoyl)lysine. Acetyl-CoA + Enzyme N6-(dihydrolipoyl)lysine <=> CoA + [Dihydrolipoyllysine-residue acetyltransferase] S-acetyldihydrolipoyllysine (R02569, EC 2.3.1.12). Catalysed by pyruvate dehydrogenase E2 component (dihydrolipoyllysine-residue acetyltransferase): Csal_0856.
  Alternative to steps 1-3: Pyruvate => Acetyl-CoA. Pyruvate + CoA + NAD+ <=> Acetyl-CoA + CO2 + NADH + H+ (R00209, EC 1.2.1.104). Catalysed by pyruvate dehydrogenase E1 component: Csal_0855; dihydrolipoyl dehydrogenase: Csal_1219, Csal_1254; pyruvate dehydrogenase E2 component (dihydrolipoyllysine-residue acetyltransferase): Csal_0856.
Step 4: Enzyme N6-(dihydrolipoyl)lysine <=> Enzyme N6-(lipoyl)lysine. Enzyme N6-(dihydrolipoyl)lysine + NAD+ <=> Enzyme N6-(lipoyl)lysine + NADH + H+ (R07618, EC 1.8.1.4). Catalysed by dihydrolipoyl dehydrogenase: Csal_1219, Csal_1254.

[Lipoic acid biosynthesis, plants and bacteria, octanoyl-ACP => dihydrolipoyl-E2/H (module M00881, complete in this genome)]
Step 1: Octanoyl-[acp] => [Lipoyl-carrier protein E2]-N6-octanoyl-L-lysine. Octanoyl-[acp] + Lipoyl-carrier protein E2 <=> [Lipoyl-carrier protein E2]-N6-octanoyl-L-lysine + Acyl-carrier protein (R12427, EC 2.3.1.181). Catalysed by lipoyl(octanoyl) transferase: Csal_1551.
Step 2: [Lipoyl-carrier protein E2]-N6-octanoyl-L-lysine => Enzyme N6-(dihydrolipoyl)lysine. [Lipoyl-carrier protein E2]-N6-octanoyl-L-lysine + [Fe-S] cluster scaffold protein carrying a [4Fe-4S]2+ cluster + 2 S-Adenosyl-L-methionine + 2 Reduced [2Fe-2S] ferredoxin + 8 H+ <=> Enzyme N6-(dihydrolipoyl)lysine + [Fe-S] cluster scaffold protein + 2 Hydrogen sulfide + 4 Fe2+ + 2 L-Methionine + 2 5'-Deoxyadenosine + 2 Oxidized [2Fe-2S] ferredoxin (R12423, EC 2.8.1.8). Catalysed by lipoyl synthase: Csal_1552.
Step 3: From the substrate of step 1: Octanoyl-[acp] => [Glycine cleavage system H]-N6-octanoyl-L-lysine. Octanoyl-[acp] + Glycine cleavage system H <=> [Glycine cleavage system H]-N6-octanoyl-L-lysine + Acyl-carrier protein (R12428, EC 2.3.1.181). Catalysed by lipoyl(octanoyl) transferase: Csal_1551.
Step 4: [Glycine cleavage system H]-N6-octanoyl-L-lysine => Dihydrolipoylprotein. [Glycine cleavage system H]-N6-octanoyl-L-lysine + [Fe-S] cluster scaffold protein carrying a [4Fe-4S]2+ cluster + 2 S-Adenosyl-L-methionine + 2 Reduced [2Fe-2S] ferredoxin + 8 H+ <=> Dihydrolipoylprotein + [Fe-S] cluster scaffold protein + 2 Hydrogen sulfide + 4 Fe2+ + 2 L-Methionine + 2 5'-Deoxyadenosine + 2 Oxidized [2Fe-2S] ferredoxin (R12424, EC 2.8.1.8). Catalysed by lipoyl synthase: Csal_1552.

[Glycine cleavage system (module M00621, complete in this genome)]
Step 1: Glycine + Lipoylprotein <=> [Protein]-S8-aminomethyldihydrolipoyllysine + CO2 (R03425, EC 1.4.4.2). Catalysed by glycine cleavage system P protein (glycine dehydrogenase): Csal_1811.
Step 2: [Protein]-S8-aminomethyldihydrolipoyllysine + Tetrahydrofolate <=> Dihydrolipoylprotein + 5,10-Methylenetetrahydrofolate + Ammonia (R04125, EC 2.1.2.10). Catalysed by glycine cleavage system T protein (aminomethyltransferase): Csal_1815.
Step 3: Dihydrolipoylprotein <=> Lipoylprotein. Dihydrolipoylprotein + NAD+ <=> Lipoylprotein + NADH + H+ (R03815, EC 1.8.1.4). Catalysed by dihydrolipoyl dehydrogenase: Csal_1219, Csal_1254.
Step 4: From the substrate of step 2: Glycine + Tetrahydrofolate => Ammonia + 5,10-Methylenetetrahydrofolate. Glycine + Tetrahydrofolate + NAD+ <=> 5,10-Methylenetetrahydrofolate + Ammonia + CO2 + NADH + H+ (R01221, EC 1.4.1.27). Catalysed by glycine cleavage system P protein (glycine dehydrogenase): Csal_1811; dihydrolipoyl dehydrogenase: Csal_1219, Csal_1254; glycine cleavage system T protein (aminomethyltransferase): Csal_1815; glycine cleavage system H protein: Csal_1812.

[Further reactions]
  2-Oxoglutarate + Thiamin diphosphate => 3-Carboxy-1-hydroxypropyl-ThPP. 2-Oxoglutarate + Thiamin diphosphate <=> 3-Carboxy-1-hydroxypropyl-ThPP + CO2 (R00621, EC 1.2.4.2). Catalysed by 2-oxoglutarate dehydrogenase E1 component: Csal_1217.
  3-Carboxy-1-hydroxypropyl-ThPP + Enzyme N6-(lipoyl)lysine <=> [Dihydrolipoyllysine-residue succinyltransferase] S-succinyldihydrolipoyllysine + Thiamin diphosphate (R03316, EC 1.2.4.2). Catalysed by 2-oxoglutarate dehydrogenase E1 component: Csal_1217.
  [Dihydrolipoyllysine-residue succinyltransferase] S-glutaryldihydrolipoyllysine => Enzyme N6-(dihydrolipoyl)lysine + Glutaryl-CoA. Glutaryl-CoA + Enzyme N6-(dihydrolipoyl)lysine <=> CoA + [Dihydrolipoyllysine-residue succinyltransferase] S-glutaryldihydrolipoyllysine (R02571, EC 2.3.1.61). Catalysed by 2-oxoglutarate dehydrogenase E2 component (dihydrolipoamide succinyltransferase): Csal_1218.
  [Dihydrolipoyllysine-residue succinyltransferase] S-succinyldihydrolipoyllysine => Succinyl-CoA + Enzyme N6-(dihydrolipoyl)lysine. Succinyl-CoA + Enzyme N6-(dihydrolipoyl)lysine <=> CoA + [Dihydrolipoyllysine-residue succinyltransferase] S-succinyldihydrolipoyllysine (R02570, EC 2.3.1.61). Catalysed by 2-oxoglutarate dehydrogenase E2 component (dihydrolipoamide succinyltransferase): Csal_1218.

[Modules complete in this genome]
  Glycine cleavage system (M00621)
  Pyruvate oxidation, pyruvate => acetyl-CoA (M00307)
  Lipoic acid biosynthesis, plants and bacteria, octanoyl-ACP => dihydrolipoyl-E2/H (M00881)
